A KEGG organism pathway
Organism: Panthera leo (lion) (Eukaryotes > Animals > Mammals > Carnivora)
Projected from a reference pathway through KEGG orthologs, so not all of it need apply to this organism.

Reaction sequence 1:
(1) Palmitoyl-CoA => 3-Dehydrosphinganine. Palmitoyl-CoA + L-Serine <=> 3-Dehydrosphinganine + CoA + CO2 (R01281, EC 2.3.1.50). Catalysed by serine palmitoyltransferase: SPTLC1 (122204667), SPTLC3 (122215820), SPTLC2 (122222991).
(2) 3-Dehydrosphinganine => Sphinganine. Sphinganine + NADP+ <=> 3-Dehydrosphinganine + NADPH + H+ (R02978, EC 1.1.1.102). Catalysed by 3-dehydrosphinganine reductase: KDSR (122203368).
(3) Sphinganine => Dihydroceramide. Acyl-CoA + Sphinganine <=> CoA + Dihydroceramide (R06517, EC 2.3.1.291, 2.3.1.297, 2.3.1.298, 2.3.1.299). Catalysed by sphingoid base N-stearoyltransferase: CERS1 (122214207); sphingoid base N-palmitoyltransferase: CERS5 (122224539), CERS6 (122226200); very-long-chain ceramide synthase: CERS4 (122213873), CERS2 (122228686); very-long-chain ceramide synthase / ultra-long-chain ceramide synthase: CERS3 (122221683).
(4) Dihydroceramide => N-Acylsphingosine. Dihydroceramide + 2 Ferrocytochrome b5 + Oxygen + 2 H+ <=> N-Acylsphingosine + 2 Ferricytochrome b5 + 2 H2O (R06519, EC 1.14.19.17). Catalysed by sphingolipid 4-desaturase/C4-monooxygenase: DEGS1 (122211926), DEGS2 (122223122).
(5) N-Acylsphingosine => Sphingosine. N-Acylsphingosine + H2O <=> Fatty acid + Sphingosine (R01494, EC 3.5.1.23). Catalysed by alkaline ceramidase: ACER1 (122203989), ACER2 (122205006); acid ceramidase: ASAH1 (122217416); neutral ceramidase: ASAH2 (122202365).

Reaction sequence 2:
(1) N-Acylsphingosine => Glucosylceramide. UDP-glucose + N-Acylsphingosine <=> UDP + Glucosylceramide (R01497, EC 2.4.1.80). Catalysed by ceramide glucosyltransferase: UGCG (122205334).
(2) Glucosylceramide => Lactosylceramide. Glucosylceramide + UDP-alpha-D-galactose <=> Lactosylceramide + UDP (R03354, EC 2.4.1.274). Catalysed by beta-1,4-galactosyltransferase 6: B4GALT6 (122203465); beta-1,4-galactosyltransferase 5: B4GALT5 (122215437).

Reaction sequence 3:
(1) Sphingosine => Sphingosine 1-phosphate. Sphingosine + ATP <=> Sphingosine 1-phosphate + ADP (R01926, EC 2.7.1.91). Catalysed by sphingosine kinase: SPHK1 (122207051), SPHK2 (122207917).
(2) Sphingosine 1-phosphate => Ethanolamine phosphate. Sphingosine 1-phosphate <=> Ethanolamine phosphate + Hexadecenal (R06516, EC 4.1.2.27). Catalysed by sphinganine-1-phosphate aldolase: SGPL1 (122202455).

Reaction sequence 4:
(1) N-Acylsphingosine => Galactosylceramide. UDP-alpha-D-galactose + N-Acylsphingosine <=> UDP + Galactosylceramide (R01500, EC 2.4.1.47). Catalysed by ceramide galactosyltransferase: UGT8 (122217934).
(2) Galactosylceramide => Sulfatide. 3'-Phosphoadenylyl sulfate + Galactosylceramide <=> Adenosine 3',5'-bisphosphate + Sulfatide (R04017, EC 2.8.2.11). Catalysed by galactosylceramide sulfotransferase: GAL3ST1 (122204095).
(3) New starting compound: 1-Alkyl-2-acylglycerol => Galactosyl-1-alkyl-2-acylglycerol. 1-Alkyl-2-acylglycerol + UDP-alpha-D-galactose <=> Galactosyl-1-alkyl-2-acylglycerol + UDP (R10804, EC 2.4.1.47). Catalysed by ceramide galactosyltransferase: UGT8.
(4) Galactosyl-1-alkyl-2-acylglycerol => Seminolipid. 3'-Phosphoadenylyl sulfate + Galactosyl-1-alkyl-2-acylglycerol <=> Adenosine 3',5'-bisphosphate + Seminolipid (R10805, EC 2.8.2.11). Catalysed by galactosylceramide sulfotransferase: GAL3ST1.

Further reactions:
* Dihydroceramide => Sphinganine. Dihydroceramide + H2O <=> Fatty acid + Sphinganine (R06518, EC 3.5.1.23). Catalysed by dihydroceramidase: ACER3 (122199150); acid ceramidase: ASAH1; neutral ceramidase: ASAH2.
* Sphinganine => Sphinganine 1-phosphate. ATP + Sphinganine <=> ADP + Sphinganine 1-phosphate (R02976, EC 2.7.1.91). Catalysed by sphingosine kinase: SPHK1, SPHK2.
* Sphinganine 1-phosphate => Ethanolamine phosphate. Sphinganine 1-phosphate <=> Ethanolamine phosphate + Hexadecanal (R02464, EC 4.1.2.27). Catalysed by sphinganine-1-phosphate aldolase: SGPL1.
* Sphinganine 1-phosphate => Sphinganine. Sphinganine 1-phosphate + H2O <=> Sphinganine + Orthophosphate (R06520, EC 3.1.3.4). Catalysed by phospholipid phosphatase: PLPP2 (122213643), PLPP1 (122219965), PLPP3 (122227327); sphingosine-1-phosphate phosphatase 1: SGPP1 (122222805); sphingosine-1-phosphate phosphotase 2: SGPP2 (122226696).
* Phytoceramide => Phytosphingosine. Phytoceramide + H2O <=> Fatty acid + Phytosphingosine (R06528, EC 3.5.1.23). Catalysed by acid ceramidase: ASAH1; neutral ceramidase: ASAH2.
* N-Acylsphingosine => Ceramide 1-phosphate. ATP + N-Acylsphingosine <=> ADP + Ceramide 1-phosphate (R01495, EC 2.7.1.138). Catalysed by ceramide kinase: CERK (122225470).
* Ceramide 1-phosphate => N-Acylsphingosine. Ceramide 1-phosphate + H2O <=> N-Acylsphingosine + Orthophosphate (R06522, EC 3.1.3.4). Catalysed by phospholipid phosphatase: PLPP2, PLPP1, PLPP3; sphingosine-1-phosphate phosphatase 1: SGPP1; sphingosine-1-phosphate phosphotase 2: SGPP2.
* Galactosylceramide => N-Acylsphingosine. Galactosylceramide + H2O <=> D-Galactose + N-Acylsphingosine (R03617, EC 3.2.1.46). Catalysed by galactosylceramidase: GALC (122223018).
* Sphingomyelin => N-Acylsphingosine. Sphingomyelin + H2O <=> N-Acylsphingosine + Choline phosphate (R02541, EC 3.1.4.12). Catalysed by sphingomyelin phosphodiesterase: SMPD1 (122199861); sphingomyelin phosphodiesterase 2: SMPD2 (122220262); sphingomyelin phosphodiesterase 3: SMPD3 (122209140); ectonucleotide pyrophosphatase/phosphodiesterase family member 7: ENPP7 (122205900), 122209840.
* N-Acylsphingosine <=> Sphingomyelin. N-Acylsphingosine + Phosphatidylcholine <=> Sphingomyelin + 1,2-Diacyl-sn-glycerol (R08969, EC 2.7.8.27). Catalysed by sphingomyelin synthase / ceramide phosphoethanolamine synthase / phosphatidylethanolamine phospholipase C: SGMS1 (122202729), SGMS2 (122217971).
* N-Acylsphingosine => Ceramide phosphoethanolamine. Phosphatidylethanolamine + N-Acylsphingosine <=> Ceramide phosphoethanolamine + 1,2-Diacyl-sn-glycerol (R13541, EC 2.7.8.48). Catalysed by sphingomyelin synthase / ceramide phosphoethanolamine synthase / phosphatidylethanolamine phospholipase C: SGMS1, SGMS2; ceramide phosphoethanolamine synthase / phosphatidylethanolamine phospholipase C: SAMD8 (122202567).
* Sulfatide => Galactosylceramide. Sulfatide + H2O <=> Galactosylceramide + Sulfate (R04856, EC 3.1.6.8). Catalysed by arylsulfatase A: ARSA (122225305).
* Digalactosylceramide => Digalactosylceramide sulfate. 3'-Phosphoadenylyl sulfate + Digalactosylceramide <=> Adenosine 3',5'-bisphosphate + Digalactosylceramide sulfate (R05105, EC 2.8.2.11). Catalysed by galactosylceramide sulfotransferase: GAL3ST1.
* Sphingosine => N-Acylsphingosine. Acyl-CoA + Sphingosine <=> CoA + N-Acylsphingosine (R01496, EC 2.3.1.291, 2.3.1.297, 2.3.1.298, 2.3.1.299). Catalysed by sphingoid base N-stearoyltransferase: CERS1; sphingoid base N-palmitoyltransferase: CERS5, CERS6; very-long-chain ceramide synthase: CERS4, CERS2; very-long-chain ceramide synthase / ultra-long-chain ceramide synthase: CERS3.
* Sphingosine => Psychosine. UDP-alpha-D-galactose + Sphingosine <=> UDP + Psychosine (R01928, EC 2.4.1.47). Catalysed by ceramide galactosyltransferase: UGT8.
* Psychosine => Sphingosine. Psychosine + H2O <=> D-Galactose + Sphingosine (R13179, EC 3.2.1.46). Catalysed by galactosylceramidase: GALC.
* Glucosylceramide => N-Acylsphingosine. Glucosylceramide + H2O <=> D-Glucose + N-Acylsphingosine (R01498, EC 3.2.1.45). Catalysed by glucosylceramidase: GBA1 (122212312); non-lysosomal glucosylceramidase: GBA2 (122204979).
* Lactosylceramide => Glucosylceramide. Lactosylceramide + H2O <=> Glucosylceramide + D-Galactose (R03355, EC 3.2.1.23). Catalysed by beta-galactosidase: GLB1 (122198838).
* Lactosylceramide => Lactosylceramide sulfate. 3'-Phosphoadenylyl sulfate + Lactosylceramide <=> Adenosine 3',5'-bisphosphate + Lactosylceramide sulfate (R12960, EC 2.8.2.11). Catalysed by galactosylceramide sulfotransferase: GAL3ST1.
* Lactosylceramide sulfate => Lactosylceramide. Lactosylceramide sulfate + H2O <=> Lactosylceramide + Sulfate (R12961, EC 3.1.6.8). Catalysed by arylsulfatase A: ARSA.
* Lactosylceramide sulfate => Gangliotriaosylceramide-II3 sulfate. UDP-N-acetyl-D-galactosamine + Lactosylceramide sulfate <=> UDP + Gangliotriaosylceramide-II3 sulfate (R12962, EC 2.4.1.92). Catalysed by (N-Acetylneuraminyl)-galactosylglucosylceramide N-acetylgalactosaminyltransferase: B4GALNT1 (122224748).
* Gangliotriaosylceramide-II3 sulfate => Lactosylceramide sulfate. Gangliotriaosylceramide-II3 sulfate + H2O <=> Lactosylceramide sulfate + N-Acetyl-D-galactosamine (R12963, EC 3.2.1.52). Catalysed by hexosaminidase: HEXA (122221829), HEXB (122230172).
* Sphingosine 1-phosphate => Sphingosine. Sphingosine 1-phosphate + H2O <=> Sphingosine + Orthophosphate (R06521, EC 3.1.3.4). Catalysed by phospholipid phosphatase: PLPP2, PLPP1, PLPP3; sphingosine-1-phosphate phosphatase 1: SGPP1; sphingosine-1-phosphate phosphotase 2: SGPP2.
* GM4 => Galactosylceramide. Galactosylceramide + N-Acetylneuraminate <=> GM4 + H2O (R04018, EC 3.2.1.18). Catalysed by sialidase-1: NEU1 (122219711); sialidase-2/3/4: NEU3 (122199918), NEU4 (122226911), NEU2 (122228383).
* Globoside => alpha-D-Galactosyl-(1->4)-beta-D-galactosyl-(1->4)-beta-D-glucosyl-(1<->1)-ceramide. alpha-D-Galactosyl-(1->4)-beta-D-galactosyl-(1->4)-beta-D-glucosyl-(1<->1)-ceramide + N-Acetyl-D-galactosamine <=> Globoside + H2O (R04184, EC 3.2.1.52). Catalysed by hexosaminidase: HEXA, HEXB.
* D-Galactosyl-N-acetyl-D-galactosaminyl-(N-acetylneuraminyl)-D-galactosyl-D-glucosylceramide => N-Acetyl-D-galactosaminyl-(N-acetylneuraminyl)-D-galactosyl-D-glucosylceramide. D-Galactosyl-N-acetyl-D-galactosaminyl-(N-acetylneuraminyl)-D-galactosyl-D-glucosylceramide + H2O <=> N-Acetyl-D-galactosaminyl-(N-acetylneuraminyl)-D-galactosyl-D-glucosylceramide + D-Galactose (R04633, EC 3.2.1.23). Catalysed by beta-galactosidase: GLB1.
* N-Acetyl-D-galactosaminyl-(N-acetylneuraminyl)-D-galactosyl-D-glucosylceramide => GM3. N-Acetyl-D-galactosaminyl-(N-acetylneuraminyl)-D-galactosyl-D-glucosylceramide + H2O <=> GM3 + N-Acetyl-D-galactosamine (R04586, EC 3.2.1.52). Catalysed by hexosaminidase: HEXA, HEXB.
* GM3 => Lactosylceramide. Lactosylceramide + N-Acetylneuraminate <=> GM3 + H2O (R03491, EC 3.2.1.18). Catalysed by sialidase-1: NEU1; sialidase-2/3/4: NEU3, NEU4, NEU2.
* GA1 => GA2. GA1 + H2O <=> GA2 + D-Galactose (R05112, EC 3.2.1.23). Catalysed by beta-galactosidase: GLB1.
* GA2 => Lactosylceramide. GA2 + H2O <=> Lactosylceramide + N-Acetyl-D-galactosamine (R03492, EC 3.2.1.52). Catalysed by hexosaminidase: HEXA, HEXB.
* D-Glucosylsphingosine => Sphingosine. D-Glucosylsphingosine + H2O <=> D-Glucose + Sphingosine (R13178, EC 3.2.1.45). Catalysed by glucosylceramidase: GBA1; non-lysosomal glucosylceramidase: GBA2.

Other genes on the map:
* PSAP (122201914): saposin [K12382]
* GM2A (122226128): ganglioside GM2 activator [K12383]

Name of this pathway: Sphingolipid metabolism - Panthera leo (lion)
KEGG pathway plez00600
Class: Metabolism > Lipid metabolism

Modules complete in this genome:
* Lactosylceramide biosynthesis (M00066)
* Sphingosine biosynthesis (M00099)
* Sphingosine degradation (M00100)
* Sulfoglycolipids biosynthesis, ceramide/1-alkyl-2-acylglycerol => sulfatide/seminolipid (M00067)
* Ceramide biosynthesis (M00094)
